Dimethylallyl diphosphate biosynthesis in Dorea phocaeensis

Class: Isoprenoid biosynthesis. Proteins placed by automatic annotation (unreviewed entries).

Sub-pathway: dimethylallyl diphosphate from (2E)-4-hydroxy-3-methylbutenyl diphosphate
Step 1 of 1: 4-hydroxy-3-methylbut-2-enyl diphosphate reductase (EC 1.17.7.4). Genes: ispH (G5A66_01380, A0A850HGU3)
  isopentenyl diphosphate + 2 oxidized [2Fe-2S]-[ferredoxin] + H2O = (2E)-4-hydroxy-3-methylbut-2-enyl diphosphate + 2 reduced [2Fe-2S]-[ferredoxin] + 2 H(+) [RHEA:24488]
  dimethylallyl diphosphate + 2 oxidized [2Fe-2S]-[ferredoxin] + H2O = (2E)-4-hydroxy-3-methylbut-2-enyl diphosphate + 2 reduced [2Fe-2S]-[ferredoxin] + 2 H(+) [RHEA:24825]
